Organism: Lotus japonicus
Source: PlantRegMap
Method: promoter scan with the factor's binding motif, no further support

Genes with the motif in their promoter (522):
Lj1g3v5010650, Lj4g3v0684280, Lj0g3v0024409, Lj2g3v0462750, Lj5g3v1003220, Lj1g3v2035080, Lj0g3v0256359, Lj4g3v1586950, Lj2g3v0932690, Lj2g3v0167130, Lj4g3v1332700, Lj0g3v0224229, Lj1g3v0270440, Lj0g3v0284359, Lj3g3v0964270, Lj1g3v3529470, Lj0g3v0035669, Lj1g3v5020700, Lj5g3v1118370, Lj1g3v4921070, Lj0g3v0074499, Lj2g3v2974770, Lj5g3v2123630, Lj1g3v1501520, Lj1g3v5020690,
Lj3g3v1770830, Lj3g3v2517640, Lj0g3v0237489, Lj0g3v0210359, Lj6g3v1382320, Lj0g3v0244109, Lj6g3v1162830, Lj0g3v0099429, Lj0g3v0261399, Lj2g3v1984930, Lj3g3v2848860, Lj6g3v0523950, Lj5g3v1585220, Lj4g3v1154350, Lj2g3v1389260, Lj0g3v0136379, Lj1g3v3904490, Lj2g3v0890210, Lj0g3v0181359, Lj4g3v0510230, Lj3g3v2315550, Lj4g3v1645610, Lj2g3v0425350, Lj4g3v3099600, Lj0g3v0073969,
Lj2g3v1201280, Lj6g3v1028660, Lj3g3v2888650, Lj3g3v2579320, Lj0g3v0062529, Lj4g3v0685310, Lj3g3v0235120, Lj6g3v1946210, Lj3g3v0964370, Lj1g3v1527370, Lj5g3v0067720, Lj1g3v0247920, Lj3g3v2172550, Lj0g3v0157469, Lj5g3v1514660, Lj0g3v0243809, Lj1g3v4551350, Lj2g3v2390240, Lj0g3v0012049, Lj0g3v0151559, Lj3g3v2174840, Lj0g3v0192389, Lj0g3v0118579, Lj0g3v0135599, Lj0g3v0159569,
Lj0g3v0173749, Lj1g3v4082090, Lj2g3v3153940, Lj4g3v2253590, Lj1g3v1815350, Lj2g3v0743240, Lj0g3v0020159, Lj5g3v2288980, Lj1g3v2281670, Lj1g3v3206780, Lj1g3v4931510, Lj3g3v0423860, Lj2g3v0722210, Lj2g3v2415020, Lj0g3v0245449, Lj5g3v1530040, Lj0g3v0101199, Lj3g3v1404140, Lj0g3v0035689, Lj1g3v3750630, Lj1g3v4912170, Lj3g3v0429530, Lj0g3v0141529, Lj0g3v0013089, Lj2g3v2125610,
Lj0g3v0161399, Lj2g3v3339110, Lj0g3v0284849, Lj0g3v0279869, Lj0g3v0267609, Lj3g3v2576120, Lj6g3v1629930, Lj0g3v0049419, Lj4g3v1534890, Lj5g3v1497890, Lj0g3v0244269, Lj6g3v1932910, Lj4g3v1894510, Lj2g3v3022970, Lj0g3v0131039, Lj2g3v2339470, Lj1g3v4998460, Lj3g3v2282430, Lj6g3v1995850, Lj0g3v0273359, Lj4g3v0279760, Lj6g3v0062060, Lj0g3v0044659, Lj0g3v0135839, Lj4g3v1151890,
Lj3g3v2286500, Lj1g3v1074620, Lj2g3v2027870, Lj3g3v1204560, Lj1g3v0705240, Lj1g3v1091240, Lj5g3v2297960, Lj3g3v1064840, Lj1g3v3529480, Lj0g3v0125309, Lj0g3v0078649, Lj6g3v1886550, Lj1g3v3975460, Lj5g3v1261920, Lj0g3v0219939, Lj2g3v3318910, Lj6g3v1600810, Lj0g3v0125589, Lj0g3v0199159, Lj0g3v0202189, Lj5g3v1000960, Lj0g3v0227389, Lj1g3v4957710, Lj1g3v2580570, Lj3g3v2693430,
Lj0g3v0031919, Lj1g3v1183530, Lj6g3v1358610, Lj0g3v0287459, Lj4g3v3014500, Lj0g3v0267589, Lj5g3v0510810, Lj1g3v1180840, Lj0g3v0200689, Lj3g3v2168410, Lj5g3v2237590, Lj0g3v0109329, Lj4g3v1119470, Lj0g3v0133899, Lj0g3v0194919, Lj0g3v0172449, Lj2g3v1988600, Lj1g3v3023830, Lj5g3v1872940, Lj1g3v3902690, Lj1g3v0174740, Lj1g3v0129720, Lj0g3v0055079, Lj1g3v0264350, Lj0g3v0227659,
Lj5g3v0780630, Lj0g3v0277449, Lj0g3v0288169, Lj3g3v1876090, Lj4g3v1107980, Lj4g3v2743010, Lj0g3v0006219, Lj2g3v0621230, Lj2g3v0488990, Lj0g3v0076799, Lj3g3v3690070, Lj1g3v3964730, Lj0g3v0273419, Lj3g3v1517440, Lj0g3v0156239, Lj5g3v2297810, Lj0g3v0023089, Lj5g3v0293830, Lj0g3v0104789, Lj3g3v2482020, Lj0g3v0269329, Lj0g3v0192999, Lj3g3v0028580, Lj0g3v0121199, Lj1g3v4139370,
Lj6g3v1077650, Lj0g3v0079789, Lj3g3v2739670, Lj5g3v0868430, Lj2g3v0743230, Lj1g3v2922850, Lj3g3v3752140, Lj4g3v1682010, Lj0g3v0268489, Lj3g3v0423850, Lj0g3v0126299, Lj3g3v3235470, Lj1g3v0247900, Lj4g3v0684250, Lj2g3v0604160, Lj6g3v1933920, Lj6g3v0030070, Lj0g3v0216859, Lj1g3v2126090, Lj6g3v1692400, Lj1g3v3834320, Lj0g3v0151389, Lj0g3v0282389, Lj4g3v3099440, Lj3g3v0200830,
Lj3g3v0755240, Lj6g3v2222000, Lj5g3v0067710, Lj5g3v0769330, Lj2g3v1984050, Lj3g3v2027330, Lj1g3v3380990, Lj1g3v0415920, Lj0g3v0129409, Lj2g3v0777280, Lj4g3v2297150, Lj0g3v0249449, Lj1g3v1720110, Lj4g3v0340950, Lj1g3v0318200, Lj1g3v4289040, Lj6g3v0030060, Lj1g3v0606370, Lj3g3v2027430, Lj3g3v3338480, Lj4g3v1201970, Lj1g3v0627570, Lj0g3v0161569, Lj1g3v0627460, Lj1g3v2953660,
Lj2g3v1436870, Lj4g3v0510200, Lj3g3v1517480, Lj3g3v3475600, Lj0g3v0096079, Lj3g3v2296600, Lj3g3v2613490, Lj1g3v2292790, Lj0g3v0126619, Lj0g3v0134069, Lj0g3v0288079, Lj6g3v2044590, Lj2g3v1349300, Lj0g3v0070699, Lj1g3v1207900, Lj0g3v0031909, Lj2g3v0636030, Lj4g3v0668290, Lj5g3v1853140, Lj2g3v0451470, Lj0g3v0133509, Lj4g3v0631120, Lj0g3v0172849, Lj0g3v0012649, Lj0g3v0186209,
Lj0g3v0064409, Lj4g3v1477210, Lj2g3v1020060, Lj3g3v1631810, Lj5g3v0976250, Lj1g3v0268940, Lj1g3v4012930, Lj3g3v1631730, Lj0g3v0180759, Lj1g3v0268960, Lj0g3v0075419, Lj4g3v0548730, Lj4g3v0975520, Lj5g3v2193920, Lj6g3v1055580, Lj5g3v1174560, Lj0g3v0020839, Lj1g3v3847460, Lj2g3v1436860, Lj0g3v0267599, Lj0g3v0155839, Lj3g3v2443290, Lj2g3v2597810, Lj6g3v0408380, Lj2g3v0932680,
Lj0g3v0264429, Lj1g3v4419920, Lj4g3v0496650, Lj5g3v0805200, Lj0g3v0220169, Lj2g3v0635400, Lj1g3v3381000, Lj1g3v0627440, Lj0g3v0248459, Lj2g3v1550450, Lj4g3v0134600, Lj1g3v1078890, Lj5g3v2065200, Lj3g3v0977780, Lj0g3v0262849, Lj0g3v0096669, Lj0g3v0132959, Lj1g3v2979170, Lj3g3v3668650, Lj1g3v5062650, Lj2g3v2390230, Lj0g3v0224349, Lj2g3v3018600, Lj0g3v0194059, Lj1g3v4432100,
Lj0g3v0240219, Lj5g3v0641530, Lj4g3v2970190, Lj3g3v0825030, Lj4g3v1260350, Lj3g3v1404130, Lj0g3v0174639, Lj5g3v0539520, Lj0g3v0161579, Lj5g3v1261910, Lj4g3v1586940, Lj6g3v1931520, Lj0g3v0092329, Lj4g3v1327600, Lj3g3v3725490, Lj6g3v0433880, Lj0g3v0110239, Lj0g3v0035329, Lj6g3v2019750, Lj0g3v0198729, Lj3g3v2261390, Lj5g3v0294880, Lj0g3v0112899, Lj1g3v3944800, Lj0g3v0020259,
Lj0g3v0044519, Lj3g3v3475610, Lj4g3v1330590, Lj1g3v4919910, Lj3g3v3087330, Lj6g3v1093250, Lj1g3v2611420, Lj0g3v0067259, Lj4g3v1315010, Lj3g3v0730020, Lj0g3v0075409, Lj0g3v0121549, Lj3g3v3028850, Lj4g3v2573650, Lj1g3v4848420, Lj0g3v0039879, Lj4g3v0575540, Lj0g3v0196359, Lj2g3v2689160, Lj5g3v1530050, Lj0g3v0113029, Lj6g3v0315130, Lj1g3v4590880, Lj3g3v0787230, Lj3g3v1517410,
Lj0g3v0008549, Lj1g3v3948220, Lj0g3v0126949, Lj1g3v4836260, Lj2g3v2017740, Lj0g3v0033769, Lj4g3v0450070, Lj0g3v0109319, Lj0g3v0284589, Lj0g3v0184909, Lj0g3v0163859, Lj0g3v0071809, Lj1g3v2035310, Lj1g3v4941810, Lj0g3v0130869, Lj3g3v0963160, Lj5g3v1004290, Lj4g3v3004120, Lj2g3v1550440, Lj2g3v3210780, Lj0g3v0092359, Lj0g3v0126039, Lj3g3v1064730, Lj1g3v0318210, Lj3g3v2960740,
Lj6g3v1078560, Lj6g3v1093310, Lj2g3v1012880, Lj1g3v1817690, Lj1g3v4432090, Lj2g3v1780830, Lj0g3v0070009, Lj4g3v3114530, Lj4g3v2581400, Lj5g3v0657030, Lj0g3v0248319, Lj1g3v2063140, Lj1g3v5034970, Lj5g3v2123620, Lj0g3v0094099, Lj0g3v0109349, Lj0g3v0274429, Lj0g3v0277089, Lj0g3v0133409, Lj0g3v0175499, Lj3g3v2443280, Lj0g3v0200469, Lj0g3v0220159, Lj6g3v2274980, Lj3g3v2168400,
Lj0g3v0113499, Lj4g3v0548740, Lj4g3v0109450, Lj3g3v0937820, Lj0g3v0214849, Lj6g3v1932900, Lj6g3v2222150, Lj1g3v4591150, Lj3g3v2590370, Lj4g3v1303750, Lj1g3v3268810, Lj5g3v0433510, Lj0g3v0190559, Lj5g3v2297910, Lj0g3v0048519, Lj6g3v2082560, Lj0g3v0110969, Lj1g3v4723790, Lj0g3v0124009, Lj0g3v0134509, Lj4g3v2573660, Lj0g3v0162519, Lj4g3v0484680, Lj4g3v0587820, Lj4g3v1330110,
Lj6g3v0315140, Lj6g3v1996010, Lj1g3v3317480, Lj2g3v1368220, Lj0g3v0125659, Lj0g3v0243939, Lj3g3v1543510, Lj0g3v0269939, Lj1g3v3317390, Lj6g3v1886560, Lj1g3v1148620, Lj5g3v0526300, Lj0g3v0128089, Lj3g3v0950140, Lj2g3v0343850, Lj0g3v0128759, Lj3g3v0755660, Lj3g3v0044310, Lj1g3v1914980, Lj5g3v1118470, Lj4g3v0816650, Lj3g3v1528100, Lj1g3v3063950, Lj2g3v1389270, Lj2g3v0462690,
Lj3g3v2693440, Lj1g3v4578620, Lj1g3v0651930, Lj6g3v1444560, Lj0g3v0202909, Lj1g3v1486250, Lj5g3v2237570, Lj4g3v2120470, Lj1g3v4931530, Lj2g3v1729100, Lj3g3v2286540, Lj0g3v0167219, Lj5g3v1176740, Lj3g3v0349300, Lj4g3v0109410, Lj6g3v0084340, Lj1g3v2268440, Lj0g3v0228339, Lj0g3v0207149, Lj5g3v1174550, Lj5g3v0629120, Lj0g3v0250459, Lj0g3v0063859, Lj0g3v0137339, Lj1g3v5034960,
Lj0g3v0279859, Lj0g3v0187019, Lj0g3v0220179, Lj2g3v3339140, Lj3g3v0642450, Lj5g3v2057440, Lj1g3v0627460.3, Lj0g3v0112929, Lj5g3v2237560, Lj0g3v0066379, Lj4g3v1600350, Lj1g3v2922890, Lj0g3v0037619, Lj0g3v0018959, Lj2g3v2365850, Lj0g3v0172859, Lj5g3v2288920, Lj6g3v1995740.2, Lj6g3v1983300, Lj0g3v0284289, Lj2g3v2782380, Lj4g3v2215010

Regulon: Lj1g3v3948170 targets
